Fatty acid activation in Pseudospirillum japonicum DSM 7165
Subsystem of EMBL GEMs Pseudospirillum japonicum DSM 7165, a genome-scale metabolic model of Pseudospirillum japonicum DSM 7165. It holds 3 reactions and 2 genes.
The model file names no subsystems; reactions are grouped by the subsystem or pathway that their identifiers have in BiGG, VMH, KEGG or MetaCyc, so a group may be only a fragment of its pathway.

reaction | equation | compartment | EC | gene rule | PMID
FACOAL160: Fatty acid  CoA ligase  hexadecanoate | ATP + Coenzyme A + Hexadecanoate (n-C16:0) → AMP + Palmitoyl-CoA (n-C16:0CoA) + Diphosphate | cytosol | 6.2.1.3 | WP_093310584.1 or WP_093311606.1 | -
FACOAL161: Fatty acid  CoA ligase  hexadecenoate | ATP + Coenzyme A + Hexadecenoate (n-C16:1) → AMP + Hexadecenoyl-CoA (n-C16:1CoA) + Diphosphate | cytosol | - | WP_093310584.1 or WP_093311606.1 | -
FACOAL181: Fatty acid  CoA ligase  octadecenoate | ATP + Coenzyme A + Octadecenoate (n-C18:1) → AMP + Octadecenoyl-CoA (n-C18:1CoA) + Diphosphate | cytosol | - | WP_093310584.1 or WP_093311606.1 | -